Glycine biosynthesis in Sediminivirga luteola

Class: Amino-acid biosynthesis. Proteins placed by automatic annotation (unreviewed entries).

Sub-pathway: glycine from L-serine
Step 1 of 1: glycine hydroxymethyltransferase (EC 2.1.2.1). Genes: glyA (GCM10011333_12800, A0A8J2TX60)
  (6R)-5,10-methylene-5,6,7,8-tetrahydrofolate + glycine + H2O = (6S)-5,6,7,8-tetrahydrofolate + L-serine [RHEA:15481]
